Pathway: Monobactam biosynthesis - Pseudosulfitobacter sp. DSM 107133
KEGG pathway psdm00261
Organism: Pseudosulfitobacter sp. DSM 107133
Projected from a reference pathway through KEGG orthologs, so not all of it need apply to this organism.
Only part of this genome's gene assignments is listed here.
Class: Metabolism > Biosynthesis of other secondary metabolites

Reactions:
  L-Aspartate => 4-Phospho-L-aspartate. ATP + L-Aspartate <=> ADP + 4-Phospho-L-aspartate (R00480, EC 2.7.2.4). Catalysed by aspartate kinase: lysC (DSM107133_01395).
  Sulfate => Adenylyl sulfate. ATP + Sulfate <=> Diphosphate + Adenylyl sulfate (R00529, EC 2.7.7.4). Catalysed by sulfate adenylyltransferase: sat/cysC (DSM107133_02807).
  (2S,4S)-4-Hydroxy-2,3,4,5-tetrahydrodipicolinate => 2,3,4,5-Tetrahydrodipicolinate. 2,3,4,5-Tetrahydrodipicolinate + NAD+ + H2O <=> (2S,4S)-4-Hydroxy-2,3,4,5-tetrahydrodipicolinate + NADH + H+ (R04198, EC 1.17.1.8). Catalysed by 4-hydroxy-tetrahydrodipicolinate reductase: dapB (DSM107133_00285).
  (2S,4S)-4-Hydroxy-2,3,4,5-tetrahydrodipicolinate => 2,3,4,5-Tetrahydrodipicolinate. 2,3,4,5-Tetrahydrodipicolinate + NADP+ + H2O <=> (2S,4S)-4-Hydroxy-2,3,4,5-tetrahydrodipicolinate + NADPH + H+ (R04199, EC 1.17.1.8). Catalysed by 4-hydroxy-tetrahydrodipicolinate reductase: dapB.

Other genes on the map:
  asd2 (DSM107133_03491): aspartate-semialdehyde dehydrogenase [K00133; EC 1.2.1.11]
